# Ly6g6f
Organism: Mus musculus (translated from human by orthology)
Evidence: text mining, prediction, high-throughput screens or automatic expansion of pathway diagrams; not curated as such by hand
Identifier: B2RXM6

Text-mined or predicted regulation:
- Transcription factors without a cited paper, each regulates transcription of Ly6g6f: Cebpa, Stat1 [PAZAR, DoRothEA confidence D]